# Alanine, aspartate and glutamate metabolism - Streptomyces stoeckheimensis
KEGG pathway ssto00250
Organism: Streptomyces stoeckheimensis (Prokaryotes > Bacteria > Actinomycetota > Streptomyces)
Genes are placed on KEGG's reference pathway by orthology. The organism may not use every step.
Only part of this genome's gene assignments is listed here.
Class: Metabolism > Amino acid metabolism

GABA (gamma-Aminobutyrate) shunt (module M00027, partly present)
1. L-Glutamate => 4-Aminobutanoate. L-Glutamate <=> 4-Aminobutanoate + CO2 (R00261, EC 4.1.1.15). Catalysed by glutamate decarboxylase: ACE1OC_02870.
2. 4-Aminobutanoate <=> Succinate semialdehyde. 4-Aminobutanoate + 2-Oxoglutarate <=> Succinate semialdehyde + L-Glutamate (R01648, EC 2.6.1.19). Catalysed by 4-aminobutyrate aminotransferase / (S)-3-amino-2-methylpropionate transaminase / 5-aminovalerate transaminase: gabT (ACE1OC_11835).
3. Succinate semialdehyde => Succinate. Reaction R00713 or R00714.

Further reactions
  L-Glutamate <=> Ammonia + 2-Oxoglutarate. L-Glutamate + NADP+ + H2O <=> 2-Oxoglutarate + Ammonia + NADPH + H+ (R00248, EC 1.4.1.13, 1.4.1.4). Catalysed by glutamate dehydrogenase (NADP+): gdhA (ACE1OC_41710); glutamate synthase (NADPH) large chain: gltB (ACE1OC_29895).
  L-Glutamine + 2-Oxoglutarate => L-Glutamate. 2 L-Glutamate + NADP+ <=> L-Glutamine + 2-Oxoglutarate + NADPH + H+ (R00114, EC 1.4.1.13). Catalysed by glutamate synthase (NADPH) large chain: gltB.
  L-Glutamate => L-Glutamine. ATP + L-Glutamate + Ammonia <=> ADP + Orthophosphate + L-Glutamine (R00253, EC 6.3.1.2). Catalysed by glutamine synthetase: ACE1OC_32250.
  L-Glutamine => Ammonia + L-Glutamate. L-Glutamine + H2O <=> L-Glutamate + Ammonia (R00256, EC 3.5.1.2, 6.3.5.5). Catalysed by carbamoyl-phosphate synthase large subunit: carB (ACE1OC_32960); carbamoyl-phosphate synthase small subunit: carA (ACE1OC_32955); phosphoribosylformylglycinamidine synthase subunit PurQ / glutaminase: purQ (ACE1OC_21510).
  L-Glutamine => Carbamoyl phosphate. 2 ATP + L-Glutamine + HCO3- + H2O <=> 2 ADP + Orthophosphate + L-Glutamate + Carbamoyl phosphate (R00575, EC 6.3.5.5). Catalysed by carbamoyl-phosphate synthase large subunit: carB; carbamoyl-phosphate synthase small subunit: carA.
  L-Glutamine => 5-Phosphoribosylamine. 5-Phosphoribosylamine + Diphosphate + L-Glutamate <=> L-Glutamine + 5-Phospho-alpha-D-ribose 1-diphosphate + H2O (R01072, EC 2.4.2.14). Catalysed by amidophosphoribosyltransferase: purF (ACE1OC_21545).
  L-Alanine <=> Pyruvate. L-Alanine + 2-Oxoglutarate <=> Pyruvate + L-Glutamate (R00258, EC 2.6.1.2). Catalysed by alanine-synthesizing transaminase: ACE1OC_15450, ACE1OC_37185.
  Pyruvate => L-Alanine. L-Alanine + NAD+ + H2O <=> Pyruvate + Ammonia + NADH + H+ (R00396, EC 1.4.1.1). Catalysed by alanine dehydrogenase: ald (ACE1OC_31350).
  L-Aspartate <=> Oxaloacetate. L-Aspartate + 2-Oxoglutarate <=> Oxaloacetate + L-Glutamate (R00355, EC 2.6.1.1). Catalysed by aspartate aminotransferase: ACE1OC_03705, ACE1OC_16930.
  L-Aspartate => L-Alanine. L-Aspartate <=> L-Alanine + CO2 (R00397, EC 4.1.1.12). Catalysed by aspartate 4-decarboxylase: ACE1OC_07635.
  L-Asparagine => L-Aspartate. L-Asparagine + H2O <=> L-Aspartate + Ammonia (R00485, EC 3.5.1.1). Catalysed by L-asparaginase: ACE1OC_10545.
  L-Aspartate <=> L-Asparagine. ATP + L-Aspartate + L-Glutamine + H2O <=> AMP + Diphosphate + L-Asparagine + L-Glutamate (R00578, EC 6.3.5.4). Catalysed by asparagine synthase (glutamine-hydrolysing): ACE1OC_09070.
  N6-(1,2-Dicarboxyethyl)-AMP => Fumarate. N6-(1,2-Dicarboxyethyl)-AMP <=> Fumarate + AMP (R01083, EC 4.3.2.2). Catalysed by adenylosuccinate lyase: purB (ACE1OC_34200), purB (ACE1OC_40230).
  N-(L-Arginino)succinate => Fumarate. N-(L-Arginino)succinate <=> Fumarate + L-Arginine (R01086, EC 4.3.2.1). Catalysed by argininosuccinate lyase: argH (ACE1OC_32460).
